MapMan bin: Vesicle trafficking > Golgi-ER retrograde trafficking > vesicle tethering > COG tethering complex > component COG7
Species: Lupinus albus
Database: MapMan bin assignment (PLAZA 5.0)
Identifier: 22.2.3.1.7
Parent bin: Vesicle trafficking > Golgi-ER retrograde trafficking > vesicle tethering > COG tethering complex

Genes assigned to this bin (1):
- Lalb_Chr03g0024271
